Oxidative phosphorylation - Corynebacterium macginleyi
KEGG pathway cmf00190
Organism: Corynebacterium macginleyi (Prokaryotes > Bacteria > Actinomycetota > Corynebacterium)
Derived from the reference map by orthology, which does not show that the pathway is active here.
Class: Metabolism > Energy metabolism

## Reactions
- Succinate + Quinone => Fumarate + Hydroquinone. Quinone + Succinate <=> Hydroquinone + Fumarate (R02164, EC 1.3.5.1). Catalysed by succinate dehydrogenase flavoprotein subunit: GWO64_001295; succinate dehydrogenase iron-sulfur subunit: GWO64_001300; succinate dehydrogenase cytochrome b subunit: GWO64_001290.

## Other genes on the map
- GWO64_006280: NAD(P)/FAD-dependent oxidoreductase [K03885; EC 1.6.5.9]
- GWO64_004115: ubiquinol-cytochrome c reductase iron-sulfur subunit [K03890; EC 7.1.1.8]
- GWO64_004120: cytochrome bc complex cytochrome b subunit [K03891; EC 7.1.1.8]
- GWO64_004110: c-type cytochrome [K03889; EC 7.1.1.8]
- GWO64_005895: protoheme IX farnesyltransferase [K02257; EC 2.5.1.141]
- GWO64_004100: cytochrome c oxidase subunit 4 [K27109; EC 7.1.1.9]
- GWO64_004105: heme-copper oxidase subunit III [K02276; EC 7.1.1.9]
- ctaD (GWO64_002745): cytochrome c oxidase subunit I [K02274; EC 7.1.1.9]
- GWO64_004095: cytochrome c oxidase subunit II [K02275; EC 7.1.1.9]
- GWO64_005905: heme A synthase [K02259; EC 1.17.99.9]
- GWO64_007190: F0F1 ATP synthase subunit alpha [K02111; EC 7.1.2.2, 7.2.2.1]
- atpD (GWO64_007180): F0F1 ATP synthase subunit beta [K02112; EC 7.1.2.2, 7.2.2.1]
- GWO64_007185: F0F1 ATP synthase subunit gamma [K02115]
- GWO64_007195: F0F1 ATP synthase subunit delta [K02113]
- GWO64_007175: F0F1 ATP synthase subunit epsilon [K02114]
- atpB (GWO64_007210): F0F1 ATP synthase subunit A [K02108]
- GWO64_007200: F0F1 ATP synthase subunit B [K02109]
- GWO64_007205: ATP synthase F0 subunit C [K02110]
- GWO64_010545: inorganic diphosphatase [K01507; EC 3.6.1.1]
- ppk2 (GWO64_008150): polyphosphate kinase 2 [K22468; EC 2.7.4.34]
- ppk2 (GWO64_010595): polyphosphate kinase 2 [K22468; EC 2.7.4.34]

## Modules complete in this genome
- Cytochrome bc1 complex respiratory unit (M00151)
- Cytochrome c oxidase, prokaryotes (M00155)
- F-type ATPase, prokaryotes and chloroplasts (M00157)
